# Solute transport > carrier-mediated transport > IT superfamily

Organism: Eragrostis curvula
Source: MapMan bin assignment (PLAZA 5.0)

Solute transport > carrier-mediated transport > IT superfamily > DASS family (6):
EJB05_01369, EJB05_43402, EJB05_43494, EJB05_43518, EJB05_48404, EJB05_48642

Solute transport > carrier-mediated transport > IT superfamily > putative silicon efflux transporter (LSI2) (5):
EJB05_08009, EJB05_08313, EJB05_19166, EJB05_22137, EJB05_23492

Solute transport > carrier-mediated transport > IT superfamily > proton:sodium cation antiporter (NHD) (2):
EJB05_44282, EJB05_44283

Solute transport > carrier-mediated transport > IT superfamily > phosphate transporter (PHO) (2):
EJB05_19265, EJB05_31934

Identifier: 24.2.7
Parent bin: Solute transport > carrier-mediated transport
Child terms with annotated genes: Solute transport > carrier-mediated transport > IT superfamily > DASS family (6); Solute transport > carrier-mediated transport > IT superfamily > putative silicon efflux transporter (LSI2) (5); Solute transport > carrier-mediated transport > IT superfamily > proton:sodium cation antiporter (NHD) (2); Solute transport > carrier-mediated transport > IT superfamily > phosphate transporter (PHO) (2)
